Protein families (COGs) of one pathway or functional system:

- AccA (COG0825): Acetyl-CoA carboxylase alpha subunit; EC 6.4.1.2. Reaction: hydrogencarbonate + acetyl-CoA + ATP = malonyl-CoA + ADP + phosphate + H(+). Category: Lipid transport and metabolism. Found in 1639 of 2296 genomes (most in Gammaproteobacteria 323, Alphaproteobacteria 281, Betaproteobacteria 160, Bacteroidota 153). PDB 2F9I
- AccB (COG0511): Biotin carboxyl carrier protein. Category: Lipid transport and metabolism. Found in 1763 of 2296 genomes (most in Gammaproteobacteria 328, Alphaproteobacteria 280, Bacteroidota 177, Betaproteobacteria 161). PDB 1A6X
- AccC (COG0439): Biotin carboxylase; EC 6.3.4.14. Reaction: N(6)-biotinyl-L-lysyl-[protein] + hydrogencarbonate + ATP = N(6)-carboxybiotinyl-L-lysyl-[protein] + ADP + phosphate + H(+). Category: Lipid transport and metabolism. Found in 1166 of 2296 genomes (most in Gammaproteobacteria 317, Alphaproteobacteria 209, Betaproteobacteria 155, Actinomycetota 92). PDB 1BNC
- AccD (COG0777): Acetyl-CoA carboxylase beta subunit; EC 6.4.1.2. Reaction: hydrogencarbonate + acetyl-CoA + ATP = malonyl-CoA + ADP + phosphate + H(+). Category: Lipid transport and metabolism. Found in 1642 of 2296 genomes (most in Gammaproteobacteria 319, Alphaproteobacteria 280, Betaproteobacteria 161, Bacteroidota 154). PDB 2F9I
- FabD (COG0331): Malonyl CoA-acyl carrier protein transacylase; EC 2.3.1.39. Reaction: holo-[ACP] + malonyl-CoA = malonyl-[ACP] + CoA. Category: Lipid transport and metabolism. Found in 1955 of 2296 genomes (most in Gammaproteobacteria 324, Alphaproteobacteria 296, Actinomycetota 234, Bacteroidota 188). PDB 1YXC
- FabH (COG0332): 3-oxoacyl-[acyl-carrier-protein] synthase III; EC 2.3.1.41;EC 2.3.1.180. Reaction: a fatty acyl-[ACP] + malonyl-[ACP] + H(+) = a 3-oxoacyl-[ACP] + holo-[ACP] + CO2; malonyl-[ACP] + acetyl-CoA + H(+) = 3-oxobutanoyl-[ACP] + CO2 + CoA. Category: Lipid transport and metabolism. Found in 1927 of 2296 genomes (most in Gammaproteobacteria 304, Alphaproteobacteria 294, Actinomycetota 219, Bacteroidota 189). PDB 1UB7
- FabG (COG1028): 3-oxoacyl-[acyl-carrier-protein] reductase; EC 1.1.1.100. Reaction: a (3R)-hydroxyacyl-[ACP] + NADP(+) = a 3-oxoacyl-[ACP] + NADPH + H(+). Category: Lipid transport and metabolism. Found in 2182 of 2296 genomes (most in Gammaproteobacteria 330, Alphaproteobacteria 299, Actinomycetota 245, Bacteroidota 189). PDB 6L1H
- FabA (COG0764): 3-hydroxymyristoyl/3-hydroxydecanoyl-[acyl carrier protein] dehydratase; EC 4.2.1.59. Reaction: a (3R)-hydroxyacyl-[ACP] = a (2E)-enoyl-[ACP] + H2O. Category: Lipid transport and metabolism. Found in 1744 of 2296 genomes (most in Gammaproteobacteria 328, Alphaproteobacteria 296, Bacteroidota 188, Betaproteobacteria 161). PDB 1MKA
- FabI (COG0623): Enoyl-[acyl-carrier-protein] reductase; EC 1.3.1.9. Reaction: a 2,3-saturated acyl-[ACP] + NAD(+) = a (2E)-enoyl-[ACP] + NADH + H(+). Category: Lipid transport and metabolism. Found in 1426 of 2296 genomes (most in Alphaproteobacteria 297, Gammaproteobacteria 220, Bacteroidota 172, Betaproteobacteria 156). PDB 1C14
- FabB (COG0304): 3-oxoacyl-[acyl-carrier-protein] synthase; EC 2.3.1.41. Reaction: a fatty acyl-[ACP] + malonyl-[ACP] + H(+) = a 3-oxoacyl-[ACP] + holo-[ACP] + CO2. Category: Lipid transport and metabolism. Found in 1971 of 2296 genomes (most in Gammaproteobacteria 331, Alphaproteobacteria 297, Actinomycetota 240, Bacteroidota 188). PMID:21652641. PDB 2UV8
- PaaJ (COG0183): Acetyl-CoA acetyltransferase; EC 2.3.1.9. Reaction: 2 acetyl-CoA = acetoacetyl-CoA + CoA. Category: Lipid transport and metabolism. Found in 1716 of 2296 genomes (most in Gammaproteobacteria 271, Alphaproteobacteria 265, Actinomycetota 211, Bacteroidota 155). PDB 1AFW
- FadB (COG1250): 3-hydroxyacyl-CoA dehydrogenase; EC 1.1.1.35. Reaction: a (3S)-3-hydroxyacyl-CoA + NAD(+) = a 3-oxoacyl-CoA + NADH + H(+). Category: Lipid transport and metabolism. Found in 1556 of 2296 genomes (most in Alphaproteobacteria 265, Gammaproteobacteria 248, Actinomycetota 211, Bacteroidota 163). PDB 5ZQZ
- CaiD (COG1024): Enoyl-CoA hydratase/carnithine racemase; EC 4.2.1.17;EC 4.2.1.149. Reaction: (1) a 4-saturated-(3S)-3-hydroxyacyl-CoA = a (3E)-enoyl-CoA + H2O. (2) a (3S)-3-hydroxyacyl-CoA = a (2E)-enoyl-CoA + H2O; (R)-carnitinyl-CoA = crotonobetainyl-CoA + H2O. Category: Lipid transport and metabolism. Found in 1613 of 2296 genomes (most in Alphaproteobacteria 269, Gammaproteobacteria 260, Actinomycetota 218, Bacteroidota 162). PDB 1DCI
- CaiA (COG1960): Acyl-CoA dehydrogenase; EC 1.3.99.-. Category: Lipid transport and metabolism. Found in 1716 of 2296 genomes (most in Alphaproteobacteria 267, Gammaproteobacteria 266, Actinomycetota 224, Bacteroidota 184). PDB 1BUC
- AcpP (COG0236): Acyl carrier protein. Category: Lipid transport and metabolism. Found in 2027 of 2296 genomes (most in Gammaproteobacteria 328, Alphaproteobacteria 299, Actinomycetota 237, Bacteroidota 181). PDB 1ACP

These groups make up the pathway or system: Fatty acids biosynthesis.
